Organism: Photobacterium marinum. Proteins placed by automatic annotation (unreviewed entries).

Member: ribonucleoside-diphosphate reductase (EC 1.17.4.1). Genes: C942_01409 (L8JF70)
  a 2'-deoxyribonucleoside 5'-diphosphate + [thioredoxin]-disulfide + H2O = a ribonucleoside 5'-diphosphate + [thioredoxin]-dithiol [RHEA:23252]
Other members. Genes: C942_01408 (L8JJ02)

Pathway: DNA replication (genetic information processing) in Photobacterium marinum.
